LOC107431228 targets
Ziziphus jujuba, PlantRegMap

Product: uncharacterized LOC107431228
Method: promoter scan with the factor's binding motif, no further support

Genes with the motif in their promoter (362):
LOC107428400, LOC107433004, LOC107415462, LOC107428827, LOC107425952, LOC107405988, LOC107428542, LOC107421016, LOC107429609, LOC107425175, LOC107406027, LOC107412887, LOC107430305, LOC107422108, TRNAG-GCC, LOC107423735, LOC107408104, LOC107425451, LOC107408640, LOC107432727, LOC107425419, LOC107406379, LOC107405538, LOC107432252, LOC107431467,
LOC107428039, LOC107425450, LOC107409812, LOC107435665, LOC107406037, LOC107407970, LOC107416447, LOC107404953, LOC107433734, LOC107410230, LOC107431339, LOC107407861, LOC107426099, LOC107434531, TRNAC-GCA, LOC107435405, LOC107432468, LOC107403661, LOC107432861, LOC107407966, LOC107425826, LOC107408614, LOC107419899, LOC107428738, LOC107433984,
LOC107416292, LOC107405064, LOC107435105, LOC107414190, LOC107431030, LOC107411295, LOC107434827, LOC107430919, LOC107432739, LOC107421484, LOC107429406, LOC107429993, LOC107434057, LOC107405099, LOC107434187, LOC107430916, LOC107422391, LOC107425046, LOC107427226, LOC107415246, LOC107419357, LOC107431253, LOC107404900, LOC107422661, LOC107432094,
LOC107431723, LOC107404218, LOC107435433, LOC107421383, LOC107407969, LOC107418679, LOC107422777, LOC107427096, LOC107411174, LOC107414562, LOC107421977, LOC107403674, LOC107427218, LOC107411598, LOC107427077, LOC107429491, LOC107435328, LOC107419472, LOC107428932, LOC107428861, LOC107412736, LOC107428181, LOC107424530, LOC107423337, LOC107427398,
LOC107406572, LOC107406028, LOC107431739, LOC107408124, LOC107435466, LOC107435798, LOC107414546, LOC107425730, LOC107433595, LOC107409827, LOC107405671, LOC107427392, LOC107424766, LOC107424121, LOC107426463, LOC107416810, LOC107405994, LOC107423174, LOC107434041, LOC107434262, LOC107435019, LOC107408065, LOC107432921, LOC107412292, TRNAQ-UUG,
LOC107411251, LOC107418950, LOC107426244, LOC107430608, LOC107417308, LOC107412089, LOC107431233, LOC107421321, LOC107430117, LOC107424902, LOC107430975, LOC107404881, LOC107419390, LOC107407083, LOC107428463, LOC107421539, LOC107407988, LOC107430911, LOC107431131, LOC107416232, LOC107425716, LOC107435973, LOC107421966, LOC107403831, LOC107404309,
LOC107414968, LOC107427223, LOC107419115, LOC107409005, LOC107431651, LOC107418827, LOC107420881, LOC107429978, LOC107431790, LOC107433279, LOC107434847, LOC107428168, LOC107429581, LOC107431657, LOC107410555, LOC107431263, LOC107425126, LOC107420020, TRNAL-AAG, LOC107420281, LOC107404627, LOC107434906, LOC107420058, LOC107416388, LOC107403949,
LOC107435689, LOC107427843, LOC107408066, LOC107429968, LOC107423121, LOC107419366, LOC107421299, LOC107418207, LOC107428041, LOC107410433, TRNAE-CUC, LOC107416812, LOC107421375, LOC107415209, LOC107412488, LOC107430027, LOC107412056, LOC107413885, LOC107424146, LOC107415878, LOC107408597, LOC107403280, LOC107430493, LOC107431078, LOC107409136,
LOC107433193, LOC107412351, LOC107426608, LOC107421078, LOC107435210, LOC107423031, LOC107405974, LOC107420765, LOC107422492, LOC107409006, LOC107431573, LOC107419716, LOC107414831, LOC107420648, LOC107407041, LOC107431590, LOC107414613, LOC107419259, LOC107428060, LOC107421447, LOC107423479, LOC107418148, LOC107417070, LOC107405641, LOC107427100,
LOC107429512, LOC107419539, LOC107422896, LOC107403690, LOC107415210, LOC107427520, LOC107406772, LOC107405972, LOC107420312, LOC107425561, LOC107429618, LOC107432843, LOC107418381, LOC107435617, LOC107427608, LOC107419711, LOC107403419, LOC107406706, LOC107412609, LOC107420482, LOC107407967, LOC107407511, LOC107433792, LOC107423216, LOC107427820,
LOC107405063, LOC107424205, LOC107403342, LOC107420268, LOC107423531, LOC107423542, LOC107430921, LOC107420280, LOC107423251, LOC107404402, LOC107404743, LOC107435196, LOC107424253, LOC107427130, LOC107420451, LOC107431371, LOC107408235, LOC107403278, LOC107409796, LOC107424673, LOC107407308, LOC107414806, LOC107418132, LOC107406374, LOC107419217,
LOC107425901, LOC107427825, LOC107406573, LOC107415696, LOC107428347, LOC107423390, LOC107415456, LOC107421833, LOC107408954, LOC107426129, LOC107431373, LOC107410569, LOC107429347, LOC107418130, LOC107431038, LOC107429802, LOC107416765, LOC107403685, LOC107418137, LOC107430512, LOC107414025, LOC107425641, LOC107405285, LOC107432967, LOC107421654,
LOC107434810, LOC107415392, LOC107426671, LOC107407987, LOC107415940, LOC107427561, LOC107425157, LOC107417480, LOC107415975, LOC107429616, LOC107405036, LOC107411039, LOC107427827, LOC107404961, LOC107410880, LOC107428903, LOC107433620, LOC107406643, LOC107428438, LOC107420141, LOC107424286, LOC107429349, LOC107422499, LOC107423498, LOC107403399,
LOC107428527, LOC107412314, LOC107418705, LOC107405681, LOC107420117, LOC107434523, LOC107412196, LOC107426253, TRNAP-UGG, LOC107424367, LOC107416056, LOC107419384, LOC107426409, LOC107420209, LOC107429377, LOC107414611, LOC107411752, LOC107429116, LOC107426623, LOC107432830, LOC107424986, LOC107425435, LOC107413008, LOC107403262, LOC107433847,
LOC107434706, LOC107425604, LOC107427817, LOC107415374, LOC107421972, LOC107430513, LOC107407510, LOC107433455, LOC107435996, LOC107427129, LOC107417319, LOC107415788
